Pathway: Sphingolipid metabolism - Choristoneura fumiferana (eastern spruce budworm)
KEGG pathway cfum00600
Organism: Choristoneura fumiferana (eastern spruce budworm) (Eukaryotes > Animals > Insects > Lepidoptera)
Genes are placed on KEGG's reference pathway by orthology. The organism may not use every step.
Only part of this genome's gene assignments is listed here.
Class: Metabolism > Lipid metabolism

[Sphingosine biosynthesis (module M00099, complete in this genome)]
1) Palmitoyl-CoA => 3-Dehydrosphinganine. Palmitoyl-CoA + L-Serine <=> 3-Dehydrosphinganine + CoA + CO2 (R01281, EC 2.3.1.50). Catalysed by serine palmitoyltransferase: Spt-I (141430108), 141431699.
2) 3-Dehydrosphinganine => Sphinganine. Sphinganine + NADP+ <=> 3-Dehydrosphinganine + NADPH + H+ (R02978, EC 1.1.1.102). Catalysed by 3-dehydrosphinganine reductase: Kdsr (141436168).
3) Sphinganine => Dihydroceramide. Reaction R06517.
4) Dihydroceramide => N-Acylsphingosine. Dihydroceramide + 2 Ferrocytochrome b5 + Oxygen + 2 H+ <=> N-Acylsphingosine + 2 Ferricytochrome b5 + 2 H2O (R06519, EC 1.14.19.17). Catalysed by sphingolipid 4-desaturase/C4-monooxygenase: ifc (141443909).
5) N-Acylsphingosine => Sphingosine. N-Acylsphingosine + H2O <=> Fatty acid + Sphingosine (R01494, EC 3.5.1.23). Catalysed by alkaline ceramidase: bwa (141438298); neutral ceramidase: CDase (141432241), 141432242.

[Sphingosine degradation (module M00100, complete in this genome)]
1) Sphingosine => Sphingosine 1-phosphate. Sphingosine + ATP <=> Sphingosine 1-phosphate + ADP (R01926, EC 2.7.1.91). Catalysed by sphingosine kinase: 141430195.
2) Sphingosine 1-phosphate => Ethanolamine phosphate. Sphingosine 1-phosphate <=> Ethanolamine phosphate + Hexadecenal (R06516, EC 4.1.2.27). Catalysed by sphinganine-1-phosphate aldolase: Sply (141427611).

[Further reactions]
  N-Acylsphingosine => Glucosylceramide. UDP-glucose + N-Acylsphingosine <=> UDP + Glucosylceramide (R01497, EC 2.4.1.80). Catalysed by ceramide glucosyltransferase: GlcT (141441471).
  Dihydroceramide => Sphinganine. Dihydroceramide + H2O <=> Fatty acid + Sphinganine (R06518, EC 3.5.1.23). Catalysed by neutral ceramidase: CDase, 141432242.
  Sphinganine => Sphinganine 1-phosphate. ATP + Sphinganine <=> ADP + Sphinganine 1-phosphate (R02976, EC 2.7.1.91). Catalysed by sphingosine kinase: 141430195.
  Sphinganine 1-phosphate => Ethanolamine phosphate. Sphinganine 1-phosphate <=> Ethanolamine phosphate + Hexadecanal (R02464, EC 4.1.2.27). Catalysed by sphinganine-1-phosphate aldolase: Sply.
  Sphinganine 1-phosphate => Sphinganine. Sphinganine 1-phosphate + H2O <=> Sphinganine + Orthophosphate (R06520, EC 3.1.3.4). Catalysed by phospholipid phosphatase: 141434924, 141435276, 141435294; sphingosine-1-phosphate phosphatase 1: 141431811.
  Phytoceramide => Phytosphingosine. Phytoceramide + H2O <=> Fatty acid + Phytosphingosine (R06528, EC 3.5.1.23). Catalysed by neutral ceramidase: CDase, 141432242.
  Ceramide 1-phosphate => N-Acylsphingosine. Ceramide 1-phosphate + H2O <=> N-Acylsphingosine + Orthophosphate (R06522, EC 3.1.3.4). Catalysed by phospholipid phosphatase: 141434924, 141435276, 141435294; sphingosine-1-phosphate phosphatase 1: 141431811.
  N-Acylsphingosine => Ceramide phosphoethanolamine. CDP-ethanolamine + N-Acylsphingosine <=> CMP + Ceramide phosphoethanolamine (R01503, EC 2.7.8.48). Catalysed by ceramide phosphoethanolamine synthase: Cpes (141444155).
  Sphingomyelin => N-Acylsphingosine. Sphingomyelin + H2O <=> N-Acylsphingosine + Choline phosphate (R02541, EC 3.1.4.12). Catalysed by sphingomyelin phosphodiesterase 2: nSMase (141444804); sphingomyelin phosphodiesterase 4: 141428088.
  N-Acylsphingosine <=> Sphingomyelin. N-Acylsphingosine + Phosphatidylcholine <=> Sphingomyelin + 1,2-Diacyl-sn-glycerol (R08969, EC 2.7.8.27). Catalysed by sphingomyelin synthase / ceramide phosphoethanolamine synthase / phosphatidylethanolamine phospholipase C: 141445345.
  N-Acylsphingosine => Ceramide phosphoethanolamine. Phosphatidylethanolamine + N-Acylsphingosine <=> Ceramide phosphoethanolamine + 1,2-Diacyl-sn-glycerol (R13541, EC 2.7.8.48). Catalysed by sphingomyelin synthase / ceramide phosphoethanolamine synthase / phosphatidylethanolamine phospholipase C: 141445345; ceramide phosphoethanolamine synthase / phosphatidylethanolamine phospholipase C: 141433189.
  Glucosylceramide => N-Acylsphingosine. Glucosylceramide + H2O <=> D-Glucose + N-Acylsphingosine (R01498, EC 3.2.1.45). Catalysed by glucosylceramidase: 141431284; non-lysosomal glucosylceramidase: 141432094.
  Lactosylceramide => Glucosylceramide. Lactosylceramide + H2O <=> Glucosylceramide + D-Galactose (R03355, EC 3.2.1.23). Catalysed by beta-galactosidase: Ect3 (141428162).
  Sphingosine 1-phosphate => Sphingosine. Sphingosine 1-phosphate + H2O <=> Sphingosine + Orthophosphate (R06521, EC 3.1.3.4). Catalysed by phospholipid phosphatase: 141434924, 141435276, 141435294; sphingosine-1-phosphate phosphatase 1: 141431811.
  D-Galactosyl-N-acetyl-D-galactosaminyl-(N-acetylneuraminyl)-D-galactosyl-D-glucosylceramide => N-Acetyl-D-galactosaminyl-(N-acetylneuraminyl)-D-galactosyl-D-glucosylceramide. D-Galactosyl-N-acetyl-D-galactosaminyl-(N-acetylneuraminyl)-D-galactosyl-D-glucosylceramide + H2O <=> N-Acetyl-D-galactosaminyl-(N-acetylneuraminyl)-D-galactosyl-D-glucosylceramide + D-Galactose (R04633, EC 3.2.1.23). Catalysed by beta-galactosidase: Ect3.
  GA1 => GA2. GA1 + H2O <=> GA2 + D-Galactose (R05112, EC 3.2.1.23). Catalysed by beta-galactosidase: Ect3.
  D-Glucosylsphingosine => Sphingosine. D-Glucosylsphingosine + H2O <=> D-Glucose + Sphingosine (R13178, EC 3.2.1.45). Catalysed by glucosylceramidase: 141431284; non-lysosomal glucosylceramidase: 141432094.

[Other genes on the map]
  Sap-r (141432160): saposin [K12382]

[Modules complete in this genome]
  Sphingosine biosynthesis (M00099)
  Sphingosine degradation (M00100)
  Ceramide biosynthesis (M00094)
